UMP biosynthesis via salvage pathway in Mycetocola zhujimingii

Class: Pyrimidine metabolism. Proteins placed by automatic annotation (unreviewed entries).

Sub-pathway: UMP from uracil
Step 1 of 1: uracil phosphoribosyltransferase (EC 2.4.2.9). Genes: upp (DF223_14505, A0A2U1TAE6)
  UMP + diphosphate = 5-phospho-alpha-D-ribose 1-diphosphate + uracil [RHEA:13017]
